prostaglandin biosynthesis in Homo sapiens
Subsystem of ecHepG2 (ecModels, ecHepG2), a genome-scale metabolic model of Homo sapiens. It holds 190 reactions and 24 genes.

1. (No1) (HMR_1313No1)
   prostaglandin H2 [endoplasmic reticulum] + 1.025e-05 prot_P24557 [extracellular] → thromboxane A2 [endoplasmic reticulum]
   Genes: TBXAS1

2. (arm) (arm_HMR_1312)
   prostaglandin H2 → pmet_HMR_1312  (cytosol)
   Genes: PTGES3 or PTGES2

3. (No1) (HMR_1312No1)
   5.5556e-06 prot_Q15185 [extracellular] + pmet_HMR_1312 [cytosol] → prostaglandin E2 [cytosol]
   Genes: PTGES3

4. (reversible) (arm) (arm_HMR_1321_REV)
   prostaglandin E2 → pmet_HMR_1321_REV  (cytosol)
   Genes: RPP14 or SCARF2

5. (reversible) (No1) (HMR_1321_REVNo1)
   0.00021368 prot_O95059 [extracellular] + pmet_HMR_1321_REV [cytosol] → H2O [cytosol] + prostaglandin A2 [cytosol]
   Genes: RPP14

6. (arm) (arm_HMR_1321)
   H2O + prostaglandin A2 → pmet_HMR_1321  (cytosol)
   Genes: RPP14 or SCARF2

7. (No1) (HMR_1321No1)
   pmet_HMR_1321 [cytosol] + 0.00021368 prot_O95059 [extracellular] → prostaglandin E2 [cytosol]
   Genes: RPP14

8. (No2) (HMR_1321No2)
   pmet_HMR_1321 [cytosol] + 0.00021368 prot_Q96GP6 [extracellular] → prostaglandin E2 [cytosol]
   Genes: SCARF2

9. (arm) (arm_HMR_1370)
   GSH + prostaglandin A2 → pmet_HMR_1370  (cytosol)
   Genes: MGST1 or GSTO2 or MGST2 or GSTZ1 or GSTM1 or GSTM3 or MGST3 or GSTO1 or GSTM4 or GSTA4 or GSTT1 or GSTK1 or GSTM2 or GSTA1 or GSTA2

10. (No1) (HMR_1370No1)
   2.0276e-07 prot_P10620 [extracellular] + pmet_HMR_1370 [cytosol] → S-(PGA2)-glutathione [cytosol]
   Genes: MGST1

11. (reversible) (arm) (arm_HMR_1370_REV)
   S-(PGA2)-glutathione → pmet_HMR_1370_REV  (cytosol)
   Genes: MGST1 or GSTO2 or MGST2 or GSTZ1 or GSTM1 or GSTM3 or MGST3 or GSTO1 or GSTM4 or GSTA4 or GSTT1 or GSTK1 or GSTM2 or GSTA1 or GSTA2

12. (reversible) (No1) (HMR_1370_REVNo1)
   2.8935e-08 prot_P10620 [extracellular] + pmet_HMR_1370_REV [cytosol] → GSH [cytosol] + prostaglandin A2 [cytosol]
   Genes: MGST1

13. (arm) (arm_HMR_1367)
   GSH + prostaglandin J2 → pmet_HMR_1367  (cytosol)
   Genes: MGST1 or GSTO2 or MGST2 or GSTZ1 or GSTM1 or GSTM3 or MGST3 or GSTO1 or GSTM4 or GSTA4 or GSTT1 or AKR1C3 or GSTK1 or GSTM2 or GSTA1 or GSTA2

14. (No1) (HMR_1367No1)
   2.0276e-07 prot_P10620 [extracellular] + pmet_HMR_1367 [cytosol] → S-(PGJ2)-glutathione [cytosol]
   Genes: MGST1

15. (reversible) (arm) (arm_HMR_1367_REV)
   S-(PGJ2)-glutathione → pmet_HMR_1367_REV  (cytosol)
   Genes: MGST1 or GSTO2 or MGST2 or GSTZ1 or GSTM1 or GSTM3 or MGST3 or GSTO1 or GSTM4 or GSTA4 or GSTT1 or AKR1C3 or GSTK1 or GSTM2 or GSTA1 or GSTA2

16. (reversible) (No1) (HMR_1367_REVNo1)
   2.8935e-08 prot_P10620 [extracellular] + pmet_HMR_1367_REV [cytosol] → GSH [cytosol] + prostaglandin J2 [cytosol]
   Genes: MGST1

17. (arm) (arm_HMR_1379)
   delta-12-prostaglandin J2 + GSH → pmet_HMR_1379  (cytosol)
   Genes: MGST1 or GSTO2 or MGST2 or GSTZ1 or GSTM1 or GSTM3 or MGST3 or GSTO1 or GSTM4 or GSTA4 or GSTT1 or GSTK1 or GSTM2 or GSTA1 or GSTA2

18. (No1) (HMR_1379No1)
   2.0276e-07 prot_P10620 [extracellular] + pmet_HMR_1379 [cytosol] → S-(9-deoxy-delta9,12-PGD2)-glutathione [cytosol]
   Genes: MGST1

19. (No1) (HMR_1382No1)
   H+ [cytosol] + NADPH [cytosol] + S-(9-deoxy-delta9,12-PGD2)-glutathione [cytosol] + 0.0036075 prot_P42330 [extracellular] → NADP+ [cytosol] + S-(11-OH-9-deoxy-delta9,12-PGD2)-glutathione [cytosol]
   Genes: AKR1C3

20. (reversible) (No1) (HMR_1382_REVNo1)
   NADP+ [cytosol] + S-(11-OH-9-deoxy-delta9,12-PGD2)-glutathione [cytosol] + 1.1067e-06 prot_P42330 [extracellular] → H+ [cytosol] + NADPH [cytosol] + S-(9-deoxy-delta9,12-PGD2)-glutathione [cytosol]
   Genes: AKR1C3

21. (reversible) (arm) (arm_HMR_1379_REV)
   S-(9-deoxy-delta9,12-PGD2)-glutathione → pmet_HMR_1379_REV  (cytosol)
   Genes: MGST1 or GSTO2 or MGST2 or GSTZ1 or GSTM1 or GSTM3 or MGST3 or GSTO1 or GSTM4 or GSTA4 or GSTT1 or GSTK1 or GSTM2 or GSTA1 or GSTA2

22. (reversible) (No1) (HMR_1379_REVNo1)
   2.8935e-08 prot_P10620 [extracellular] + pmet_HMR_1379_REV [cytosol] → delta-12-prostaglandin J2 [cytosol] + GSH [cytosol]
   Genes: MGST1

23. (arm) (arm_HMR_1384)
   9-deoxy-delta12-PGD2 + GSH → pmet_HMR_1384  (cytosol)
   Genes: MGST1 or GSTO2 or MGST2 or GSTZ1 or GSTM1 or GSTM3 or MGST3 or GSTO1 or GSTM4 or GSTA4 or GSTT1 or GSTK1 or GSTM2 or GSTA1 or GSTA2

24. (No1) (HMR_1384No1)
   2.0276e-07 prot_P10620 [extracellular] + pmet_HMR_1384 [cytosol] → S-(9-deoxy-delta12-PGD2)-glutathione [cytosol]
   Genes: MGST1

25. (No1) (HMR_1387No1)
   H+ [cytosol] + NADPH [cytosol] + S-(9-deoxy-delta12-PGD2)-glutathione [cytosol] + 0.0036075 prot_P42330 [extracellular] → NADP+ [cytosol] + S-(11-hydroxy-9-deoxy-delta12-PGD2)-glutathione [cytosol]
   Genes: AKR1C3

26. (reversible) (No1) (HMR_1387_REVNo1)
   NADP+ [cytosol] + S-(11-hydroxy-9-deoxy-delta12-PGD2)-glutathione [cytosol] + 1.1067e-06 prot_P42330 [extracellular] → H+ [cytosol] + NADPH [cytosol] + S-(9-deoxy-delta12-PGD2)-glutathione [cytosol]
   Genes: AKR1C3

27. (reversible) (arm) (arm_HMR_1384_REV)
   S-(9-deoxy-delta12-PGD2)-glutathione → pmet_HMR_1384_REV  (cytosol)
   Genes: MGST1 or GSTO2 or MGST2 or GSTZ1 or GSTM1 or GSTM3 or MGST3 or GSTO1 or GSTM4 or GSTA4 or GSTT1 or GSTK1 or GSTM2 or GSTA1 or GSTA2

28. (reversible) (No1) (HMR_1384_REVNo1)
   2.8935e-08 prot_P10620 [extracellular] + pmet_HMR_1384_REV [cytosol] → 9-deoxy-delta12-PGD2 [cytosol] + GSH [cytosol]
   Genes: MGST1

29. (arm) (arm_HMR_1398)
   GSH + prostaglandin A1 → pmet_HMR_1398  (cytosol)
   Genes: MGST1 or GSTO2 or MGST2 or GSTZ1 or GSTM1 or GSTM3 or MGST3 or GSTO1 or GSTM4 or GSTA4 or GSTT1 or GSTK1 or GSTM2 or GSTA1 or GSTA2

30. (No1) (HMR_1398No1)
   2.0276e-07 prot_P10620 [extracellular] + pmet_HMR_1398 [cytosol] → S-(PGA1)-glutathione [cytosol]
   Genes: MGST1

31. (reversible) (arm) (arm_HMR_1398_REV)
   S-(PGA1)-glutathione → pmet_HMR_1398_REV  (cytosol)
   Genes: MGST1 or GSTO2 or MGST2 or GSTZ1 or GSTM1 or GSTM3 or MGST3 or GSTO1 or GSTM4 or GSTA4 or GSTT1 or GSTK1 or GSTM2 or GSTA1 or GSTA2

32. (reversible) (No1) (HMR_1398_REVNo1)
   2.8935e-08 prot_P10620 [extracellular] + pmet_HMR_1398_REV [cytosol] → GSH [cytosol] + prostaglandin A1 [cytosol]
   Genes: MGST1

33. (arm) (arm_HMR_1395)
   H2O + prostaglandin A1 → pmet_HMR_1395  (cytosol)
   Genes: RPP14 or SCARF2

34. (No1) (HMR_1395No1)
   0.00021368 prot_O95059 [extracellular] + pmet_HMR_1395 [cytosol] → prostaglandin E1 [cytosol]
   Genes: RPP14

35. (arm) (arm_HMR_1394)
   prostaglandin E1 → pmet_HMR_1394  (cytosol)
   Genes: PTGES3 or PTGES2

36. (No1) (HMR_1394No1)
   3.7037e-06 prot_Q15185 [extracellular] + pmet_HMR_1394 [cytosol] → prostaglandin H1 [cytosol]
   Genes: PTGES3

37. (reversible) (arm) (arm_HMR_1394_REV)
   prostaglandin H1 → pmet_HMR_1394_REV  (cytosol)
   Genes: PTGES3 or PTGES2

38. (reversible) (No1) (HMR_1394_REVNo1)
   3.7037e-06 prot_Q15185 [extracellular] + pmet_HMR_1394_REV [cytosol] → prostaglandin E1 [cytosol]
   Genes: PTGES3

39. (reversible) (arm) (arm_HMR_1395_REV)
   prostaglandin E1 → pmet_HMR_1395_REV  (cytosol)
   Genes: RPP14 or SCARF2

40. (reversible) (No1) (HMR_1395_REVNo1)
   0.00021368 prot_O95059 [extracellular] + pmet_HMR_1395_REV [cytosol] → H2O [cytosol] + prostaglandin A1 [cytosol]
   Genes: RPP14

41. (reversible) (No2) (HMR_1395_REVNo2)
   0.00021368 prot_Q96GP6 [extracellular] + pmet_HMR_1395_REV [cytosol] → H2O [cytosol] + prostaglandin A1 [cytosol]
   Genes: SCARF2

42. (reversible) (No2) (HMR_1394_REVNo2)
   3.7037e-06 prot_Q9H7Z7 [extracellular] + pmet_HMR_1394_REV [cytosol] → prostaglandin E1 [cytosol]
   Genes: PTGES2

43. (No2) (HMR_1394No2)
   3.7037e-06 prot_Q9H7Z7 [extracellular] + pmet_HMR_1394 [cytosol] → prostaglandin H1 [cytosol]
   Genes: PTGES2

44. (No2) (HMR_1395No2)
   0.00021368 prot_Q96GP6 [extracellular] + pmet_HMR_1395 [cytosol] → prostaglandin E1 [cytosol]
   Genes: SCARF2

45. (reversible) (No2) (HMR_1398_REVNo2)
   2.8935e-08 prot_Q9H4Y5 [extracellular] + pmet_HMR_1398_REV [cytosol] → GSH [cytosol] + prostaglandin A1 [cytosol]
   Genes: GSTO2

46. (reversible) (No3) (HMR_1398_REVNo3)
   2.8935e-08 prot_Q99735 [extracellular] + pmet_HMR_1398_REV [cytosol] → GSH [cytosol] + prostaglandin A1 [cytosol]
   Genes: MGST2

47. (reversible) (No4) (HMR_1398_REVNo4)
   2.8935e-08 prot_O43708 [extracellular] + pmet_HMR_1398_REV [cytosol] → GSH [cytosol] + prostaglandin A1 [cytosol]
   Genes: GSTZ1

48. (reversible) (No5) (HMR_1398_REVNo5)
   2.8935e-08 prot_P09488 [extracellular] + pmet_HMR_1398_REV [cytosol] → GSH [cytosol] + prostaglandin A1 [cytosol]
   Genes: GSTM1

49. (reversible) (No6) (HMR_1398_REVNo6)
   2.8935e-08 prot_P21266 [extracellular] + pmet_HMR_1398_REV [cytosol] → GSH [cytosol] + prostaglandin A1 [cytosol]
   Genes: GSTM3

50. (reversible) (No7) (HMR_1398_REVNo7)
   2.8935e-08 prot_O14880 [extracellular] + pmet_HMR_1398_REV [cytosol] → GSH [cytosol] + prostaglandin A1 [cytosol]
   Genes: MGST3

51. (reversible) (No8) (HMR_1398_REVNo8)
   2.8935e-08 prot_P78417 [extracellular] + pmet_HMR_1398_REV [cytosol] → GSH [cytosol] + prostaglandin A1 [cytosol]
   Genes: GSTO1

52. (reversible) (No9) (HMR_1398_REVNo9)
   2.8935e-08 prot_Q03013 [extracellular] + pmet_HMR_1398_REV [cytosol] → GSH [cytosol] + prostaglandin A1 [cytosol]
   Genes: GSTM4

53. (reversible) (No10) (HMR_1398_REVNo10)
   2.8935e-08 prot_O15217 [extracellular] + pmet_HMR_1398_REV [cytosol] → GSH [cytosol] + prostaglandin A1 [cytosol]
   Genes: GSTA4

54. (reversible) (No11) (HMR_1398_REVNo11)
   2.8935e-08 prot_Q9Y2Q3 [extracellular] + pmet_HMR_1398_REV [cytosol] → GSH [cytosol] + prostaglandin A1 [cytosol]
   Genes: GSTK1

55. (reversible) (No12) (HMR_1398_REVNo12)
   2.8935e-08 prot_P28161 [extracellular] + pmet_HMR_1398_REV [cytosol] → GSH [cytosol] + prostaglandin A1 [cytosol]
   Genes: GSTM2

56. (reversible) (No13) (HMR_1398_REVNo13)
   2.8935e-08 prot_P08263 [extracellular] + pmet_HMR_1398_REV [cytosol] → GSH [cytosol] + prostaglandin A1 [cytosol]
   Genes: GSTA1

57. (reversible) (No14) (HMR_1398_REVNo14)
   2.8935e-08 prot_P09210 [extracellular] + pmet_HMR_1398_REV [cytosol] → GSH [cytosol] + prostaglandin A1 [cytosol]
   Genes: GSTA2

58. (No2) (HMR_1398No2)
   2.0276e-07 prot_Q9H4Y5 [extracellular] + pmet_HMR_1398 [cytosol] → S-(PGA1)-glutathione [cytosol]
   Genes: GSTO2

59. (No3) (HMR_1398No3)
   2.0276e-07 prot_Q99735 [extracellular] + pmet_HMR_1398 [cytosol] → S-(PGA1)-glutathione [cytosol]
   Genes: MGST2

60. (No4) (HMR_1398No4)
   2.0276e-07 prot_O43708 [extracellular] + pmet_HMR_1398 [cytosol] → S-(PGA1)-glutathione [cytosol]
   Genes: GSTZ1

61. (No5) (HMR_1398No5)
   2.0276e-07 prot_P09488 [extracellular] + pmet_HMR_1398 [cytosol] → S-(PGA1)-glutathione [cytosol]
   Genes: GSTM1

62. (No6) (HMR_1398No6)
   2.0276e-07 prot_P21266 [extracellular] + pmet_HMR_1398 [cytosol] → S-(PGA1)-glutathione [cytosol]
   Genes: GSTM3

63. (No7) (HMR_1398No7)
   2.0276e-07 prot_O14880 [extracellular] + pmet_HMR_1398 [cytosol] → S-(PGA1)-glutathione [cytosol]
   Genes: MGST3

64. (No8) (HMR_1398No8)
   2.0276e-07 prot_P78417 [extracellular] + pmet_HMR_1398 [cytosol] → S-(PGA1)-glutathione [cytosol]
   Genes: GSTO1

65. (No9) (HMR_1398No9)
   2.0276e-07 prot_Q03013 [extracellular] + pmet_HMR_1398 [cytosol] → S-(PGA1)-glutathione [cytosol]
   Genes: GSTM4

66. (No10) (HMR_1398No10)
   2.0276e-07 prot_O15217 [extracellular] + pmet_HMR_1398 [cytosol] → S-(PGA1)-glutathione [cytosol]
   Genes: GSTA4

67. (No11) (HMR_1398No11)
   2.0276e-07 prot_Q9Y2Q3 [extracellular] + pmet_HMR_1398 [cytosol] → S-(PGA1)-glutathione [cytosol]
   Genes: GSTK1

68. (No12) (HMR_1398No12)
   2.0276e-07 prot_P28161 [extracellular] + pmet_HMR_1398 [cytosol] → S-(PGA1)-glutathione [cytosol]
   Genes: GSTM2

69. (No13) (HMR_1398No13)
   2.0276e-07 prot_P08263 [extracellular] + pmet_HMR_1398 [cytosol] → S-(PGA1)-glutathione [cytosol]
   Genes: GSTA1

70. (No14) (HMR_1398No14)
   2.0276e-07 prot_P09210 [extracellular] + pmet_HMR_1398 [cytosol] → S-(PGA1)-glutathione [cytosol]
   Genes: GSTA2

71. (reversible) (No2) (HMR_1384_REVNo2)
   2.8935e-08 prot_Q9H4Y5 [extracellular] + pmet_HMR_1384_REV [cytosol] → 9-deoxy-delta12-PGD2 [cytosol] + GSH [cytosol]
   Genes: GSTO2

72. (reversible) (No3) (HMR_1384_REVNo3)
   2.8935e-08 prot_Q99735 [extracellular] + pmet_HMR_1384_REV [cytosol] → 9-deoxy-delta12-PGD2 [cytosol] + GSH [cytosol]
   Genes: MGST2

73. (reversible) (No4) (HMR_1384_REVNo4)
   2.8935e-08 prot_O43708 [extracellular] + pmet_HMR_1384_REV [cytosol] → 9-deoxy-delta12-PGD2 [cytosol] + GSH [cytosol]
   Genes: GSTZ1

74. (reversible) (No5) (HMR_1384_REVNo5)
   2.8935e-08 prot_P09488 [extracellular] + pmet_HMR_1384_REV [cytosol] → 9-deoxy-delta12-PGD2 [cytosol] + GSH [cytosol]
   Genes: GSTM1

75. (reversible) (No6) (HMR_1384_REVNo6)
   2.8935e-08 prot_P21266 [extracellular] + pmet_HMR_1384_REV [cytosol] → 9-deoxy-delta12-PGD2 [cytosol] + GSH [cytosol]
   Genes: GSTM3

76. (reversible) (No7) (HMR_1384_REVNo7)
   2.8935e-08 prot_O14880 [extracellular] + pmet_HMR_1384_REV [cytosol] → 9-deoxy-delta12-PGD2 [cytosol] + GSH [cytosol]
   Genes: MGST3

77. (reversible) (No8) (HMR_1384_REVNo8)
   2.8935e-08 prot_P78417 [extracellular] + pmet_HMR_1384_REV [cytosol] → 9-deoxy-delta12-PGD2 [cytosol] + GSH [cytosol]
   Genes: GSTO1

78. (reversible) (No9) (HMR_1384_REVNo9)
   2.8935e-08 prot_Q03013 [extracellular] + pmet_HMR_1384_REV [cytosol] → 9-deoxy-delta12-PGD2 [cytosol] + GSH [cytosol]
   Genes: GSTM4

79. (reversible) (No10) (HMR_1384_REVNo10)
   2.8935e-08 prot_O15217 [extracellular] + pmet_HMR_1384_REV [cytosol] → 9-deoxy-delta12-PGD2 [cytosol] + GSH [cytosol]
   Genes: GSTA4

80. (reversible) (No11) (HMR_1384_REVNo11)
   2.8935e-08 prot_Q9Y2Q3 [extracellular] + pmet_HMR_1384_REV [cytosol] → 9-deoxy-delta12-PGD2 [cytosol] + GSH [cytosol]
   Genes: GSTK1

81. (reversible) (No12) (HMR_1384_REVNo12)
   2.8935e-08 prot_P28161 [extracellular] + pmet_HMR_1384_REV [cytosol] → 9-deoxy-delta12-PGD2 [cytosol] + GSH [cytosol]
   Genes: GSTM2

82. (reversible) (No13) (HMR_1384_REVNo13)
   2.8935e-08 prot_P08263 [extracellular] + pmet_HMR_1384_REV [cytosol] → 9-deoxy-delta12-PGD2 [cytosol] + GSH [cytosol]
   Genes: GSTA1

83. (reversible) (No14) (HMR_1384_REVNo14)
   2.8935e-08 prot_P09210 [extracellular] + pmet_HMR_1384_REV [cytosol] → 9-deoxy-delta12-PGD2 [cytosol] + GSH [cytosol]
   Genes: GSTA2

84. (No2) (HMR_1384No2)
   2.0276e-07 prot_Q9H4Y5 [extracellular] + pmet_HMR_1384 [cytosol] → S-(9-deoxy-delta12-PGD2)-glutathione [cytosol]
   Genes: GSTO2

85. (No3) (HMR_1384No3)
   2.0276e-07 prot_Q99735 [extracellular] + pmet_HMR_1384 [cytosol] → S-(9-deoxy-delta12-PGD2)-glutathione [cytosol]
   Genes: MGST2

86. (No4) (HMR_1384No4)
   2.0276e-07 prot_O43708 [extracellular] + pmet_HMR_1384 [cytosol] → S-(9-deoxy-delta12-PGD2)-glutathione [cytosol]
   Genes: GSTZ1

87. (No5) (HMR_1384No5)
   2.0276e-07 prot_P09488 [extracellular] + pmet_HMR_1384 [cytosol] → S-(9-deoxy-delta12-PGD2)-glutathione [cytosol]
   Genes: GSTM1

88. (No6) (HMR_1384No6)
   2.0276e-07 prot_P21266 [extracellular] + pmet_HMR_1384 [cytosol] → S-(9-deoxy-delta12-PGD2)-glutathione [cytosol]
   Genes: GSTM3

89. (No7) (HMR_1384No7)
   2.0276e-07 prot_O14880 [extracellular] + pmet_HMR_1384 [cytosol] → S-(9-deoxy-delta12-PGD2)-glutathione [cytosol]
   Genes: MGST3

90. (No8) (HMR_1384No8)
   2.0276e-07 prot_P78417 [extracellular] + pmet_HMR_1384 [cytosol] → S-(9-deoxy-delta12-PGD2)-glutathione [cytosol]
   Genes: GSTO1

91. (No9) (HMR_1384No9)
   2.0276e-07 prot_Q03013 [extracellular] + pmet_HMR_1384 [cytosol] → S-(9-deoxy-delta12-PGD2)-glutathione [cytosol]
   Genes: GSTM4

92. (No10) (HMR_1384No10)
   2.0276e-07 prot_O15217 [extracellular] + pmet_HMR_1384 [cytosol] → S-(9-deoxy-delta12-PGD2)-glutathione [cytosol]
   Genes: GSTA4

93. (No11) (HMR_1384No11)
   2.0276e-07 prot_Q9Y2Q3 [extracellular] + pmet_HMR_1384 [cytosol] → S-(9-deoxy-delta12-PGD2)-glutathione [cytosol]
   Genes: GSTK1

94. (No12) (HMR_1384No12)
   2.0276e-07 prot_P28161 [extracellular] + pmet_HMR_1384 [cytosol] → S-(9-deoxy-delta12-PGD2)-glutathione [cytosol]
   Genes: GSTM2

95. (No13) (HMR_1384No13)
   2.0276e-07 prot_P08263 [extracellular] + pmet_HMR_1384 [cytosol] → S-(9-deoxy-delta12-PGD2)-glutathione [cytosol]
   Genes: GSTA1

96. (No14) (HMR_1384No14)
   2.0276e-07 prot_P09210 [extracellular] + pmet_HMR_1384 [cytosol] → S-(9-deoxy-delta12-PGD2)-glutathione [cytosol]
   Genes: GSTA2

97. (reversible) (No2) (HMR_1379_REVNo2)
   2.8935e-08 prot_Q9H4Y5 [extracellular] + pmet_HMR_1379_REV [cytosol] → delta-12-prostaglandin J2 [cytosol] + GSH [cytosol]
   Genes: GSTO2

98. (reversible) (No3) (HMR_1379_REVNo3)
   2.8935e-08 prot_Q99735 [extracellular] + pmet_HMR_1379_REV [cytosol] → delta-12-prostaglandin J2 [cytosol] + GSH [cytosol]
   Genes: MGST2

99. (reversible) (No4) (HMR_1379_REVNo4)
   2.8935e-08 prot_O43708 [extracellular] + pmet_HMR_1379_REV [cytosol] → delta-12-prostaglandin J2 [cytosol] + GSH [cytosol]
   Genes: GSTZ1

100. (reversible) (No5) (HMR_1379_REVNo5)
   2.8935e-08 prot_P09488 [extracellular] + pmet_HMR_1379_REV [cytosol] → delta-12-prostaglandin J2 [cytosol] + GSH [cytosol]
   Genes: GSTM1

101. (reversible) (No6) (HMR_1379_REVNo6)
   2.8935e-08 prot_P21266 [extracellular] + pmet_HMR_1379_REV [cytosol] → delta-12-prostaglandin J2 [cytosol] + GSH [cytosol]
   Genes: GSTM3

102. (reversible) (No7) (HMR_1379_REVNo7)
   2.8935e-08 prot_O14880 [extracellular] + pmet_HMR_1379_REV [cytosol] → delta-12-prostaglandin J2 [cytosol] + GSH [cytosol]
   Genes: MGST3

103. (reversible) (No8) (HMR_1379_REVNo8)
   2.8935e-08 prot_P78417 [extracellular] + pmet_HMR_1379_REV [cytosol] → delta-12-prostaglandin J2 [cytosol] + GSH [cytosol]
   Genes: GSTO1

104. (reversible) (No9) (HMR_1379_REVNo9)
   2.8935e-08 prot_Q03013 [extracellular] + pmet_HMR_1379_REV [cytosol] → delta-12-prostaglandin J2 [cytosol] + GSH [cytosol]
   Genes: GSTM4

105. (reversible) (No10) (HMR_1379_REVNo10)
   2.8935e-08 prot_O15217 [extracellular] + pmet_HMR_1379_REV [cytosol] → delta-12-prostaglandin J2 [cytosol] + GSH [cytosol]
   Genes: GSTA4

106. (reversible) (No11) (HMR_1379_REVNo11)
   2.8935e-08 prot_Q9Y2Q3 [extracellular] + pmet_HMR_1379_REV [cytosol] → delta-12-prostaglandin J2 [cytosol] + GSH [cytosol]
   Genes: GSTK1

107. (reversible) (No12) (HMR_1379_REVNo12)
   2.8935e-08 prot_P28161 [extracellular] + pmet_HMR_1379_REV [cytosol] → delta-12-prostaglandin J2 [cytosol] + GSH [cytosol]
   Genes: GSTM2

108. (reversible) (No13) (HMR_1379_REVNo13)
   2.8935e-08 prot_P08263 [extracellular] + pmet_HMR_1379_REV [cytosol] → delta-12-prostaglandin J2 [cytosol] + GSH [cytosol]
   Genes: GSTA1

109. (reversible) (No14) (HMR_1379_REVNo14)
   2.8935e-08 prot_P09210 [extracellular] + pmet_HMR_1379_REV [cytosol] → delta-12-prostaglandin J2 [cytosol] + GSH [cytosol]
   Genes: GSTA2

110. (No2) (HMR_1379No2)
   2.0276e-07 prot_Q9H4Y5 [extracellular] + pmet_HMR_1379 [cytosol] → S-(9-deoxy-delta9,12-PGD2)-glutathione [cytosol]
   Genes: GSTO2

111. (No3) (HMR_1379No3)
   2.0276e-07 prot_Q99735 [extracellular] + pmet_HMR_1379 [cytosol] → S-(9-deoxy-delta9,12-PGD2)-glutathione [cytosol]
   Genes: MGST2

112. (No4) (HMR_1379No4)
   2.0276e-07 prot_O43708 [extracellular] + pmet_HMR_1379 [cytosol] → S-(9-deoxy-delta9,12-PGD2)-glutathione [cytosol]
   Genes: GSTZ1

113. (No5) (HMR_1379No5)
   2.0276e-07 prot_P09488 [extracellular] + pmet_HMR_1379 [cytosol] → S-(9-deoxy-delta9,12-PGD2)-glutathione [cytosol]
   Genes: GSTM1

114. (No6) (HMR_1379No6)
   2.0276e-07 prot_P21266 [extracellular] + pmet_HMR_1379 [cytosol] → S-(9-deoxy-delta9,12-PGD2)-glutathione [cytosol]
   Genes: GSTM3

115. (No7) (HMR_1379No7)
   2.0276e-07 prot_O14880 [extracellular] + pmet_HMR_1379 [cytosol] → S-(9-deoxy-delta9,12-PGD2)-glutathione [cytosol]
   Genes: MGST3

116. (No8) (HMR_1379No8)
   2.0276e-07 prot_P78417 [extracellular] + pmet_HMR_1379 [cytosol] → S-(9-deoxy-delta9,12-PGD2)-glutathione [cytosol]
   Genes: GSTO1

117. (No9) (HMR_1379No9)
   2.0276e-07 prot_Q03013 [extracellular] + pmet_HMR_1379 [cytosol] → S-(9-deoxy-delta9,12-PGD2)-glutathione [cytosol]
   Genes: GSTM4

118. (No10) (HMR_1379No10)
   2.0276e-07 prot_O15217 [extracellular] + pmet_HMR_1379 [cytosol] → S-(9-deoxy-delta9,12-PGD2)-glutathione [cytosol]
   Genes: GSTA4

119. (No11) (HMR_1379No11)
   2.0276e-07 prot_Q9Y2Q3 [extracellular] + pmet_HMR_1379 [cytosol] → S-(9-deoxy-delta9,12-PGD2)-glutathione [cytosol]
   Genes: GSTK1

120. (No12) (HMR_1379No12)
   2.0276e-07 prot_P28161 [extracellular] + pmet_HMR_1379 [cytosol] → S-(9-deoxy-delta9,12-PGD2)-glutathione [cytosol]
   Genes: GSTM2

121. (No13) (HMR_1379No13)
   2.0276e-07 prot_P08263 [extracellular] + pmet_HMR_1379 [cytosol] → S-(9-deoxy-delta9,12-PGD2)-glutathione [cytosol]
   Genes: GSTA1

122. (No14) (HMR_1379No14)
   2.0276e-07 prot_P09210 [extracellular] + pmet_HMR_1379 [cytosol] → S-(9-deoxy-delta9,12-PGD2)-glutathione [cytosol]
   Genes: GSTA2

123. (reversible) (No2) (HMR_1367_REVNo2)
   2.8935e-08 prot_Q9H4Y5 [extracellular] + pmet_HMR_1367_REV [cytosol] → GSH [cytosol] + prostaglandin J2 [cytosol]
   Genes: GSTO2

124. (reversible) (No3) (HMR_1367_REVNo3)
   2.8935e-08 prot_Q99735 [extracellular] + pmet_HMR_1367_REV [cytosol] → GSH [cytosol] + prostaglandin J2 [cytosol]
   Genes: MGST2

125. (reversible) (No4) (HMR_1367_REVNo4)
   2.8935e-08 prot_O43708 [extracellular] + pmet_HMR_1367_REV [cytosol] → GSH [cytosol] + prostaglandin J2 [cytosol]
   Genes: GSTZ1

126. (reversible) (No5) (HMR_1367_REVNo5)
   2.8935e-08 prot_P09488 [extracellular] + pmet_HMR_1367_REV [cytosol] → GSH [cytosol] + prostaglandin J2 [cytosol]
   Genes: GSTM1

127. (reversible) (No6) (HMR_1367_REVNo6)
   2.8935e-08 prot_P21266 [extracellular] + pmet_HMR_1367_REV [cytosol] → GSH [cytosol] + prostaglandin J2 [cytosol]
   Genes: GSTM3

128. (reversible) (No7) (HMR_1367_REVNo7)
   2.8935e-08 prot_O14880 [extracellular] + pmet_HMR_1367_REV [cytosol] → GSH [cytosol] + prostaglandin J2 [cytosol]
   Genes: MGST3

129. (reversible) (No8) (HMR_1367_REVNo8)
   2.8935e-08 prot_P78417 [extracellular] + pmet_HMR_1367_REV [cytosol] → GSH [cytosol] + prostaglandin J2 [cytosol]
   Genes: GSTO1

130. (reversible) (No9) (HMR_1367_REVNo9)
   2.8935e-08 prot_Q03013 [extracellular] + pmet_HMR_1367_REV [cytosol] → GSH [cytosol] + prostaglandin J2 [cytosol]
   Genes: GSTM4

131. (reversible) (No10) (HMR_1367_REVNo10)
   2.8935e-08 prot_O15217 [extracellular] + pmet_HMR_1367_REV [cytosol] → GSH [cytosol] + prostaglandin J2 [cytosol]
   Genes: GSTA4

132. (reversible) (No11) (HMR_1367_REVNo11)
   3.858e-09 prot_P42330 [extracellular] + pmet_HMR_1367_REV [cytosol] → GSH [cytosol] + prostaglandin J2 [cytosol]
   Genes: AKR1C3

133. (reversible) (No12) (HMR_1367_REVNo12)
   2.8935e-08 prot_Q9Y2Q3 [extracellular] + pmet_HMR_1367_REV [cytosol] → GSH [cytosol] + prostaglandin J2 [cytosol]
   Genes: GSTK1

134. (reversible) (No13) (HMR_1367_REVNo13)
   2.8935e-08 prot_P28161 [extracellular] + pmet_HMR_1367_REV [cytosol] → GSH [cytosol] + prostaglandin J2 [cytosol]
   Genes: GSTM2

135. (reversible) (No14) (HMR_1367_REVNo14)
   2.8935e-08 prot_P08263 [extracellular] + pmet_HMR_1367_REV [cytosol] → GSH [cytosol] + prostaglandin J2 [cytosol]
   Genes: GSTA1

136. (reversible) (No15) (HMR_1367_REVNo15)
   2.8935e-08 prot_P09210 [extracellular] + pmet_HMR_1367_REV [cytosol] → GSH [cytosol] + prostaglandin J2 [cytosol]
   Genes: GSTA2

137. (No2) (HMR_1367No2)
   2.0276e-07 prot_Q9H4Y5 [extracellular] + pmet_HMR_1367 [cytosol] → S-(PGJ2)-glutathione [cytosol]
   Genes: GSTO2

138. (No3) (HMR_1367No3)
   2.0276e-07 prot_Q99735 [extracellular] + pmet_HMR_1367 [cytosol] → S-(PGJ2)-glutathione [cytosol]
   Genes: MGST2

139. (No4) (HMR_1367No4)
   2.0276e-07 prot_O43708 [extracellular] + pmet_HMR_1367 [cytosol] → S-(PGJ2)-glutathione [cytosol]
   Genes: GSTZ1

140. (No5) (HMR_1367No5)
   2.0276e-07 prot_P09488 [extracellular] + pmet_HMR_1367 [cytosol] → S-(PGJ2)-glutathione [cytosol]
   Genes: GSTM1

141. (No6) (HMR_1367No6)
   2.0276e-07 prot_P21266 [extracellular] + pmet_HMR_1367 [cytosol] → S-(PGJ2)-glutathione [cytosol]
   Genes: GSTM3

142. (No7) (HMR_1367No7)
   2.0276e-07 prot_O14880 [extracellular] + pmet_HMR_1367 [cytosol] → S-(PGJ2)-glutathione [cytosol]
   Genes: MGST3

143. (No8) (HMR_1367No8)
   2.0276e-07 prot_P78417 [extracellular] + pmet_HMR_1367 [cytosol] → S-(PGJ2)-glutathione [cytosol]
   Genes: GSTO1

144. (No9) (HMR_1367No9)
   2.0276e-07 prot_Q03013 [extracellular] + pmet_HMR_1367 [cytosol] → S-(PGJ2)-glutathione [cytosol]
   Genes: GSTM4

145. (No10) (HMR_1367No10)
   2.0276e-07 prot_O15217 [extracellular] + pmet_HMR_1367 [cytosol] → S-(PGJ2)-glutathione [cytosol]
   Genes: GSTA4

146. (No11) (HMR_1367No11)
   0.00019841 prot_P42330 [extracellular] + pmet_HMR_1367 [cytosol] → S-(PGJ2)-glutathione [cytosol]
   Genes: AKR1C3

147. (No12) (HMR_1367No12)
   2.0276e-07 prot_Q9Y2Q3 [extracellular] + pmet_HMR_1367 [cytosol] → S-(PGJ2)-glutathione [cytosol]
   Genes: GSTK1

148. (No13) (HMR_1367No13)
   2.0276e-07 prot_P28161 [extracellular] + pmet_HMR_1367 [cytosol] → S-(PGJ2)-glutathione [cytosol]
   Genes: GSTM2

149. (No14) (HMR_1367No14)
   2.0276e-07 prot_P08263 [extracellular] + pmet_HMR_1367 [cytosol] → S-(PGJ2)-glutathione [cytosol]
   Genes: GSTA1

150. (No15) (HMR_1367No15)
   2.0276e-07 prot_P09210 [extracellular] + pmet_HMR_1367 [cytosol] → S-(PGJ2)-glutathione [cytosol]
   Genes: GSTA2

151. (reversible) (No2) (HMR_1370_REVNo2)
   2.8935e-08 prot_Q9H4Y5 [extracellular] + pmet_HMR_1370_REV [cytosol] → GSH [cytosol] + prostaglandin A2 [cytosol]
   Genes: GSTO2

152. (reversible) (No3) (HMR_1370_REVNo3)
   2.8935e-08 prot_Q99735 [extracellular] + pmet_HMR_1370_REV [cytosol] → GSH [cytosol] + prostaglandin A2 [cytosol]
   Genes: MGST2

153. (reversible) (No4) (HMR_1370_REVNo4)
   2.8935e-08 prot_O43708 [extracellular] + pmet_HMR_1370_REV [cytosol] → GSH [cytosol] + prostaglandin A2 [cytosol]
   Genes: GSTZ1

154. (reversible) (No5) (HMR_1370_REVNo5)
   2.8935e-08 prot_P09488 [extracellular] + pmet_HMR_1370_REV [cytosol] → GSH [cytosol] + prostaglandin A2 [cytosol]
   Genes: GSTM1

155. (reversible) (No6) (HMR_1370_REVNo6)
   2.8935e-08 prot_P21266 [extracellular] + pmet_HMR_1370_REV [cytosol] → GSH [cytosol] + prostaglandin A2 [cytosol]
   Genes: GSTM3

156. (reversible) (No7) (HMR_1370_REVNo7)
   2.8935e-08 prot_O14880 [extracellular] + pmet_HMR_1370_REV [cytosol] → GSH [cytosol] + prostaglandin A2 [cytosol]
   Genes: MGST3

157. (reversible) (No8) (HMR_1370_REVNo8)
   2.8935e-08 prot_P78417 [extracellular] + pmet_HMR_1370_REV [cytosol] → GSH [cytosol] + prostaglandin A2 [cytosol]
   Genes: GSTO1

158. (reversible) (No9) (HMR_1370_REVNo9)
   2.8935e-08 prot_Q03013 [extracellular] + pmet_HMR_1370_REV [cytosol] → GSH [cytosol] + prostaglandin A2 [cytosol]
   Genes: GSTM4

159. (reversible) (No10) (HMR_1370_REVNo10)
   2.8935e-08 prot_O15217 [extracellular] + pmet_HMR_1370_REV [cytosol] → GSH [cytosol] + prostaglandin A2 [cytosol]
   Genes: GSTA4

160. (reversible) (No11) (HMR_1370_REVNo11)
   2.8935e-08 prot_Q9Y2Q3 [extracellular] + pmet_HMR_1370_REV [cytosol] → GSH [cytosol] + prostaglandin A2 [cytosol]
   Genes: GSTK1

161. (reversible) (No12) (HMR_1370_REVNo12)
   2.8935e-08 prot_P28161 [extracellular] + pmet_HMR_1370_REV [cytosol] → GSH [cytosol] + prostaglandin A2 [cytosol]
   Genes: GSTM2

162. (reversible) (No13) (HMR_1370_REVNo13)
   2.8935e-08 prot_P08263 [extracellular] + pmet_HMR_1370_REV [cytosol] → GSH [cytosol] + prostaglandin A2 [cytosol]
   Genes: GSTA1

163. (reversible) (No14) (HMR_1370_REVNo14)
   2.8935e-08 prot_P09210 [extracellular] + pmet_HMR_1370_REV [cytosol] → GSH [cytosol] + prostaglandin A2 [cytosol]
   Genes: GSTA2

164. (No2) (HMR_1370No2)
   2.0276e-07 prot_Q9H4Y5 [extracellular] + pmet_HMR_1370 [cytosol] → S-(PGA2)-glutathione [cytosol]
   Genes: GSTO2

165. (No3) (HMR_1370No3)
   2.0276e-07 prot_Q99735 [extracellular] + pmet_HMR_1370 [cytosol] → S-(PGA2)-glutathione [cytosol]
   Genes: MGST2

166. (No4) (HMR_1370No4)
   2.0276e-07 prot_O43708 [extracellular] + pmet_HMR_1370 [cytosol] → S-(PGA2)-glutathione [cytosol]
   Genes: GSTZ1

167. (No5) (HMR_1370No5)
   2.0276e-07 prot_P09488 [extracellular] + pmet_HMR_1370 [cytosol] → S-(PGA2)-glutathione [cytosol]
   Genes: GSTM1

168. (No6) (HMR_1370No6)
   2.0276e-07 prot_P21266 [extracellular] + pmet_HMR_1370 [cytosol] → S-(PGA2)-glutathione [cytosol]
   Genes: GSTM3

169. (No7) (HMR_1370No7)
   2.0276e-07 prot_O14880 [extracellular] + pmet_HMR_1370 [cytosol] → S-(PGA2)-glutathione [cytosol]
   Genes: MGST3

170. (No8) (HMR_1370No8)
   2.0276e-07 prot_P78417 [extracellular] + pmet_HMR_1370 [cytosol] → S-(PGA2)-glutathione [cytosol]
   Genes: GSTO1

171. (No9) (HMR_1370No9)
   2.0276e-07 prot_Q03013 [extracellular] + pmet_HMR_1370 [cytosol] → S-(PGA2)-glutathione [cytosol]
   Genes: GSTM4

172. (No10) (HMR_1370No10)
   2.0276e-07 prot_O15217 [extracellular] + pmet_HMR_1370 [cytosol] → S-(PGA2)-glutathione [cytosol]
   Genes: GSTA4

173. (No11) (HMR_1370No11)
   2.0276e-07 prot_Q9Y2Q3 [extracellular] + pmet_HMR_1370 [cytosol] → S-(PGA2)-glutathione [cytosol]
   Genes: GSTK1

174. (No12) (HMR_1370No12)
   2.0276e-07 prot_P28161 [extracellular] + pmet_HMR_1370 [cytosol] → S-(PGA2)-glutathione [cytosol]
   Genes: GSTM2

175. (No13) (HMR_1370No13)
   2.0276e-07 prot_P08263 [extracellular] + pmet_HMR_1370 [cytosol] → S-(PGA2)-glutathione [cytosol]
   Genes: GSTA1

176. (No14) (HMR_1370No14)
   2.0276e-07 prot_P09210 [extracellular] + pmet_HMR_1370 [cytosol] → S-(PGA2)-glutathione [cytosol]
   Genes: GSTA2

177. (reversible) (No2) (HMR_1321_REVNo2)
   0.00021368 prot_Q96GP6 [extracellular] + pmet_HMR_1321_REV [cytosol] → H2O [cytosol] + prostaglandin A2 [cytosol]
   Genes: SCARF2

178. (No2) (HMR_1312No2)
   5.5556e-06 prot_Q9H7Z7 [extracellular] + pmet_HMR_1312 [cytosol] → prostaglandin E2 [cytosol]
   Genes: PTGES2

179. (No1) (HMR_1325No1)
   NAD+ [cytosol] + prostaglandin F2alpha [cytosol] + 1.5288e-07 prot_P42330 [extracellular] → H+ [cytosol] + NADH [cytosol] + prostaglandin H2 [cytosol]
   Genes: AKR1C3

180. (reversible) (No1) (HMR_1339_REVNo1)
   prostaglandin H2 [cytosol] + 1.025e-05 prot_P24557 [extracellular] → 12(S)-HHT [cytosol] + malonic-dialdehyde [cytosol]
   Genes: TBXAS1

181. (No1) (HMR_1339No1)
   12(S)-HHT [cytosol] + malonic-dialdehyde [cytosol] + 4.6764e-06 prot_P24557 [extracellular] → prostaglandin H2 [cytosol]
   Genes: TBXAS1

182. (No1) (HMR_1326No1)
   NADP+ [cytosol] + prostaglandin F2alpha [cytosol] + 1.1067e-06 prot_P42330 [extracellular] → H+ [cytosol] + NADPH [cytosol] + prostaglandin H2 [cytosol]
   Genes: AKR1C3

183. (arm) (arm_HMR_1327)
   NADP+ + prostaglandin F2alpha → pmet_HMR_1327  (cytosol)
   Genes: DHRS4 or CBR1 or AKR1C3

184. (No1) (HMR_1327No1)
   1.1431e-06 prot_Q9BTZ2 [extracellular] + pmet_HMR_1327 [cytosol] → H+ [cytosol] + NADPH [cytosol] + prostaglandin E2 [cytosol]
   Genes: DHRS4

185. (No2) (HMR_1327No2)
   1.1431e-06 prot_P16152 [extracellular] + pmet_HMR_1327 [cytosol] → H+ [cytosol] + NADPH [cytosol] + prostaglandin E2 [cytosol]
   Genes: CBR1

186. (No3) (HMR_1327No3)
   1.1067e-06 prot_P42330 [extracellular] + pmet_HMR_1327 [cytosol] → H+ [cytosol] + NADPH [cytosol] + prostaglandin E2 [cytosol]
   Genes: AKR1C3

187. (No1) (HMR_1329No1)
   H+ [cytosol] + NADPH [cytosol] + prostaglandin D2 [cytosol] + 0.0036075 prot_P42330 [extracellular] → NADP+ [cytosol] + prostaglandin F2alpha [cytosol]
   Genes: AKR1C3

188. (reversible) (No1) (HMR_1329_REVNo1)
   NADP+ [cytosol] + prostaglandin F2alpha [cytosol] + 1.1067e-06 prot_P42330 [extracellular] → H+ [cytosol] + NADPH [cytosol] + prostaglandin D2 [cytosol]
   Genes: AKR1C3

189. (No1) (HMR_1347No1)
   2-arachidonoylglycerol [cytosol] + H2O [cytosol] + 3.0864e-05 prot_O00519 [extracellular] → arachidonate [cytosol] + glycerol [cytosol]
   Genes: FAAH

190. (reversible) (No1) (HMR_1347_REVNo1)
   arachidonate [cytosol] + glycerol [cytosol] + 3.0864e-05 prot_O00519 [extracellular] → 2-arachidonoylglycerol [cytosol] + H2O [cytosol]
   Genes: FAAH

Genes: PTGES3, PTGES2, TBXAS1, RPP14, SCARF2, AKR1C3, DHRS4, CBR1, FAAH, MGST1, GSTO2, MGST2, GSTZ1, GSTM1, GSTM3, MGST3, GSTO1, GSTM4, GSTA4, GSTT1, GSTK1, GSTM2, GSTA1, GSTA2